Organism: Grallaria varia. Proteins placed by automatic annotation (unreviewed entries).

Other members. Genes: Pts (GRAVAR_R09252, A0A7K8ZNB3)

Pathway: tetrahydrobiopterin biosynthesis (cofactor biosynthesis) in Grallaria varia.
